Pentose phosphate pathway in Pseudoteredinibacter isoporae

Class: Carbohydrate degradation. Proteins placed by automatic annotation (unreviewed entries).

Sub-pathway: D-ribose 5-phosphate from D-ribulose 5-phosphate (non-oxidative stage)
Step 1 of 1: ribose-5-phosphate isomerase (EC 5.3.1.6). Genes: rpiA (HNR48_000061, A0A7X0MU13)
  aldehydo-D-ribose 5-phosphate = D-ribulose 5-phosphate [RHEA:14657]

Sub-pathway: D-glyceraldehyde 3-phosphate and beta-D-fructose 6-phosphate from D-ribose 5-phosphate and D-xylulose 5-phosphate (non-oxidative stage)
Step 2 of 3: transaldolase (EC 2.2.1.2). Genes: tal (HNR48_002887, A0A7X0MYZ6)
  D-sedoheptulose 7-phosphate + D-glyceraldehyde 3-phosphate = D-erythrose 4-phosphate + beta-D-fructose 6-phosphate [RHEA:17053]

Sub-pathway: D-ribulose 5-phosphate from D-glucose 6-phosphate (oxidative stage)
Step 1 of 3: glucose-6-phosphate dehydrogenase (NADP(+)) (EC 1.1.1.49); glucose-6-phosphate dehydrogenase [NAD(P)(+)] (EC 1.1.1.363). Genes: zwf (HNR48_000341, A0A7X0JPS1)
  D-glucose 6-phosphate + NADP(+) = 6-phospho-D-glucono-1,5-lactone + NADPH + H(+) [RHEA:15841]
Step 2 of 3: 6-phosphogluconolactonase (EC 3.1.1.31). Genes: pgl (HNR48_000340, A0A7X0JPS5)
  6-phospho-D-glucono-1,5-lactone + H2O = 6-phospho-D-gluconate + H(+) [RHEA:12556]
